One subsystem of 2015348.3 (emmamglass/ProbioticsAndWomensHealth), a genome-scale metabolic model of Burkholderia aenigmatica: 14 reactions and 33 genes.
The model file names no subsystems; reactions are grouped by the subsystem or pathway that their identifiers have in BiGG, VMH, KEGG or MetaCyc, so a group may be only a fragment of its pathway.
Identifiers like bcon:NL30_33560 are KEGG genes, often of other species, which seem to stand in for this genome's matching genes.

- R-S-Glutathione + H2O ⇌ R-S-Cysteinylglycine + L-Glutamate in the cytosol. (5-Glutamyl)-peptide:amino-acid 5-glutamyltransferase (EC 2.3.2.2), encoded by bcon:NL30_33560 or amd:AMED_0106 or bur:Bcep18194_A6001 or roo:G5S37_31785 or bur:Bcep18194_A6223 or bur:Bcep18194_B1850 or bur:Bcep18194_B0996.
- ATP + L-Glutamate + L-Cysteine → gamma-Glutamylcysteine + ADP + Phosphate + H+ in the cytosol. Gamma-Glutamylcysteine Synthetase (EC 6.3.2.2), encoded by fal:FRAAL4489 or bcn:Bcen_0001 or bur:Bcep18194_A6505 or mnv:MNVI_19510 or bur:Bcep18194_A6193.
- ATP + Glycine + gamma-Glutamylcysteine → ADP + Phosphate + GSH + H+ in the cytosol. Glutathione Synthase (EC 6.3.2.3), encoded by bcm:Bcenmc03_2874.
- Spermidine + ATP + GSH → Glutathionylspermidine + ADP + Phosphate + H+ in the cytosol. gamma-L-Glutamyl-L-cysteinyl-glycine:spermidine ligase (ADP-forming) (EC 6.3.1.8, 6.3.1.9), encoded by ptu:PTUN_a3222 or saga:M5M_11030.
- H2O + Glutathionylspermidine ⇌ GSH + Spermidine in the cytosol. gamma-L-Glutamyl-L-cysteinyl-glycine:spermidine amidase (EC 3.5.1.-, 3.5.1.78), encoded by ptu:PTUN_a3222 or saga:M5M_11030.
- L-Amino acid + GSH ⇌ (5-L-Glutamyl)-L-amino acid + Cys-Gly in the cytosol. Glutathione:L-Amino-Acid 5-Glutamyltransferase (EC 2.3.2.2), encoded by bcon:NL30_33560 or amd:AMED_0106 or bur:Bcep18194_A6001 or roo:G5S37_31785 or bur:Bcep18194_A6223 or bur:Bcep18194_B1850 or bur:Bcep18194_B0996.
- H2O + GSH ⇌ L-Glutamate + Cys-Gly in the cytosol. Glutathione Gamma-Glutamylaminopeptidase (EC 2.3.2.2, 3.4.19.13), encoded by bcon:NL30_33560 or amd:AMED_0106 or bur:Bcep18194_A6001 or roo:G5S37_31785 or bur:Bcep18194_A6223 or bur:Bcep18194_B1850 or bur:Bcep18194_B0996.
- 5-Oxoproline + 2 H2O + ATP ⇌ ADP + Phosphate + L-Glutamate + H+ in the cytosol. 5-OXOPROLINASE-(ATP-HYDROLYSING)-RXN (EC 3.5.2.9), encoded by bcon:NL30_22905.
- H2O + Cys-Gly ⇌ Glycine + L-Cysteine in the cytosol. L-cysteinylglycine dipeptidase (EC 3.4.11.1, 3.4.11.2, 3.4.11.23), encoded by bur:Bcep18194_A4126 or bur:Bcep18194_A3582 or nur:ATY38_14835 or rce:RC1_1566 or bur:Bcep18194_A5797 or nii:Nit79A3_1360.
- H2O + R-S-Cysteinylglycine ⇌ R-S-Alanine + Glycine in the cytosol. Cytosol Aminopeptidase (EC 3.4.11.1, 3.4.11.2, 3.4.11.23), encoded by bur:Bcep18194_A4126 or bur:Bcep18194_A3582 or nur:ATY38_14835 or rce:RC1_1566 or bur:Bcep18194_A5797 or nii:Nit79A3_1360.
- H2O2 + 2 GSH → 2 H2O + Oxidized glutathione in the cytosol. GLUTATHIONE PEROXIDASE 6 (EC 1.11.1.9), encoded by bcep:APZ15_15140 or hni:W911_08595.
- NADPH + H+ + Oxidized glutathione ⇌ NADP + 2 GSH in the cytosol. Glutathione Reductase (Nadph) (EC 1.6.4.2, 1.8.1.7), encoded by bur:Bcep18194_A6352 or mzh:Mzhil_1631.
- Cadaverine + S-Adenosylmethioninamine ⇌ Aminopropylcadaverine + H+ + 5-Methylthioadenosine in the cytosol. S-adenosylmethioninamine:cadaverine 3-aminopropyltransferase (EC 2.5.1.16), encoded by bur:Bcep18194_A3721 or cti:RALTA_A2142 or bur:Bcep18194_C7063 or bur:Bcep18194_B0816 or buo:BRPE64_DCDS04380.
- NADP + Isocitrate → NADPH + CO2 + 2-Oxoglutarate in the cytosol. Isocitrate Dehydrogenase (Nadp+) (EC 1.1.1.42), encoded by bcon:NL30_30865 or bur:Bcep18194_A5856.

Genes: fal:FRAAL4489, bcn:Bcen_0001, bur:Bcep18194_A6505, mnv:MNVI_19510, bur:Bcep18194_A6193, ptu:PTUN_a3222, saga:M5M_11030, bcon:NL30_33560, amd:AMED_0106, bur:Bcep18194_A6001, roo:G5S37_31785, bur:Bcep18194_A6223, bur:Bcep18194_B1850, bur:Bcep18194_B0996, bur:Bcep18194_A3721, cti:RALTA_A2142, bur:Bcep18194_C7063, bur:Bcep18194_B0816, buo:BRPE64_DCDS04380, bur:Bcep18194_A4126, bur:Bcep18194_A3582, nur:ATY38_14835, rce:RC1_1566, bur:Bcep18194_A5797, nii:Nit79A3_1360, bcep:APZ15_15140, hni:W911_08595, bur:Bcep18194_A6352, mzh:Mzhil_1631, bcm:Bcenmc03_2874, bcon:NL30_30865, bur:Bcep18194_A5856, bcon:NL30_22905

Subsystem: Glutathione metabolism